Steroid degradation - Rhodococcoides fascians D188
KEGG pathway rfa00984
Organism: Rhodococcoides fascians D188 (Prokaryotes > Bacteria > Actinomycetota > Rhodococcoides)
Genes are placed on KEGG's reference pathway by orthology. The organism may not use every step.
Class: Metabolism > Xenobiotics biodegradation and metabolism

Reactions
  Cholesterol => Cholest-4-en-3-one. Cholesterol + Oxygen <=> Cholest-4-en-3-one + Hydrogen peroxide (R01459, EC 1.1.3.6). Catalysed by cholesterol oxidase: choD_1 (A3L23_00184), choA_1 (A3L23_01299), choB (A3L23_01313), choD_2 (A3L23_02371), choA_2 (A3L23_02942).
  Androsta-1,4-diene-3,17-dione => 9alpha-Hydroxyandrosta-1,4-diene-3,17-dione. Androsta-1,4-diene-3,17-dione + 2 Reduced ferredoxin + 2 H+ + Oxygen <=> 9alpha-Hydroxyandrosta-1,4-diene-3,17-dione + 2 Oxidized ferredoxin + H2O (R09860, EC 1.14.15.30). Catalysed by 3-ketosteroid 9alpha-monooxygenase subunit B: hmp_2 (A3L23_01127).
  (2E)-3-[(3aS,4S,5R,7aS)-5-Hydroxy-7a-methyl-1-oxooctahydro-1H-inden-4-yl]prop-2-enoyl-CoA => 3-[(3aS,4S,5R,7aS)-5-Hydroxy-7a-methyl-1-oxooctahydro-1H-inden-4-yl]-3-hydroxypropanoyl-CoA. (2E)-3-[(3aS,4S,5R,7aS)-5-Hydroxy-7a-methyl-1-oxooctahydro-1H-inden-4-yl]prop-2-enoyl-CoA + H2O <=> 3-[(3aS,4S,5R,7aS)-5-Hydroxy-7a-methyl-1-oxooctahydro-1H-inden-4-yl]-3-hydroxypropanoyl-CoA (R13477, EC 4.2.1.-). Catalysed by enoyl-CoA hydratase: A3L23_04441.
  3-[(3aS,4S,5R,7aS)-5-Hydroxy-7a-methyl-1-oxooctahydro-1H-inden-4-yl]-3-oxopropanoyl-CoA => Acetyl-CoA + (3aS,4S,5R,7aS)-5-Hydroxy-7a-methyl-1-oxooctahydro-1H-indene-4-carboxyl-CoA. 3-[(3aS,4S,5R,7aS)-5-Hydroxy-7a-methyl-1-oxooctahydro-1H-inden-4-yl]-3-oxopropanoyl-CoA + CoA <=> (3aS,4S,5R,7aS)-5-Hydroxy-7a-methyl-1-oxooctahydro-1H-indene-4-carboxyl-CoA + Acetyl-CoA (R13479, EC 2.3.1.16). Catalysed by acetyl-CoA acyltransferase: paaJ_2 (A3L23_04449).
  9-Carboxy-6-methyl-3,7-dioxononanoyl-CoA => Acetyl-CoA + 7-Carboxy-4-methyl-5-oxoheptanoyl-CoA. 9-Carboxy-6-methyl-3,7-dioxononanoyl-CoA + CoA <=> 7-Carboxy-4-methyl-5-oxoheptanoyl-CoA + Acetyl-CoA (R13483, EC 2.3.1.16). Catalysed by acetyl-CoA acyltransferase: paaJ_2.
  (25R)-3-Oxocholest-4-en-26-oyl-CoA <=> (25S)-3-Oxocholest-4-en-26-oyl-CoA (R13462, EC 5.1.99.4). Catalysed by alpha-methylacyl-CoA racemase: uctC_2 (A3L23_02596).
  3,24-Dioxocholest-4-en-26-oyl-CoA => Propanoyl-CoA + 3-Oxochol-4-en-24-oyl-CoA. 3,24-Dioxocholest-4-en-26-oyl-CoA + CoA <=> 3-Oxochol-4-en-24-oyl-CoA + Propanoyl-CoA (R13467, EC 2.3.1.16). Catalysed by acetyl-CoA acyltransferase: paaJ_2.
  3,22-Dioxochol-4-en-24-oyl-CoA => Acetyl-CoA + 3-Oxopregnene-20-carboxyl-CoA. 3,22-Dioxochol-4-en-24-oyl-CoA + CoA <=> 3-Oxopregnene-20-carboxyl-CoA + Acetyl-CoA (R13471, EC 2.3.1.16). Catalysed by acetyl-CoA acyltransferase: paaJ_2.
